# Photosynthesis > photophosphorylation > chlororespiration > NADH dehydrogenase-like (NDH) complex > assembly and maintenance > ndhA-specific mRNA splicing factor

Organism: Oryza alta
Source: MapMan bin assignment (PLAZA 5.0)

Genes assigned to this bin (2):
- GWHGAZTO016734
- GWHGAZTO068476

Identifier: 1.1.8.1.6.1
Parent bin: Photosynthesis > photophosphorylation > chlororespiration > NADH dehydrogenase-like (NDH) complex > assembly and maintenance
